L-methionine biosynthesis via salvage pathway in Ktedonospora formicarum

Class: Amino-acid biosynthesis. Proteins placed by automatic annotation (unreviewed entries).

Sub-pathway: S-methyl-5-thio-alpha-D-ribose 1-phosphate from S-methyl-5'-thioadenosine (phosphorylase route)
Step 1 of 1: S-methyl-5'-thioadenosine phosphorylase (EC 2.4.2.28). Genes: mtnP (KSX_08070, A0A8J3HS58)
  S-methyl-5'-thioadenosine + phosphate = 5-(methylsulfanyl)-alpha-D-ribose 1-phosphate + adenine [RHEA:11852]

Sub-pathway: L-methionine from S-methyl-5-thio-alpha-D-ribose 1-phosphate
Step 1 of 6: S-methyl-5-thioribose-1-phosphate isomerase (EC 5.3.1.23). Genes: mtnA (KSX_35050, A0A8J3MQX7)
  5-(methylsulfanyl)-alpha-D-ribose 1-phosphate = 5-(methylsulfanyl)-D-ribulose 1-phosphate [RHEA:19989]
